AGORA2 Paeniclostridium sordellii AF05 25: Fructose and mannose metabolism
Organism: Paeniclostridium sordellii AF05 25
5 reactions and 5 genes.
Reactions are grouped by the subsystem they have in other AGORA2 strains.

1. D-Fructose 1-Phosphate D-Glyceraldehyde-3-Phosphate-Lyase (FBA2), EC 4.1.2.13
   D-Fructose 1-phosphate ⇌ Dihydroxyacetone phosphate + D-Glyceraldehyde  (cytoplasm)
   Genes: Paeniclostridium_sordellii_AF05_25__.RAST.CDS.1115
   Rhea 30854; KEGG R02568; MetaNetX MNXR99460

2. L-fucose isomerase (FCI), EC 5.3.1.25
   L-fucose ⇌ L-fuculose  (cytoplasm)
   Genes: Paeniclostridium_sordellii_AF05_25__.RAST.CDS.1456
   MetaNetX MNXR2192

3. L-fuculokinase (FCLK), EC 2.7.1.51
   ATP + L-fuculose → ADP + L-Fuculose 1-phosphate + H+  (cytoplasm)
   Genes: Paeniclostridium_sordellii_AF05_25__.RAST.CDS.1457
   MetaNetX MNXR2193

4. Alpha-galactosidase (EC 3.2.1.22) (MANA4)
   H2O + mannotriose (beta-1,4) ⇌ D-Galactose + Melibiose  (cytoplasm)
   Genes: Paeniclostridium_sordellii_AF05_25__.RAST.CDS.2854
   MetaNetX MNXR79744

5. Phosphomannomutase (PMANM), EC 5.4.2.8
   D-Mannose 1-phosphate ⇌ D-Mannose 6-phosphate  (cytoplasm)
   Genes: Paeniclostridium_sordellii_AF05_25__.RAST.CDS.184
   Rhea 11143; KEGG R01818; MetaNetX MNXR101729

Genes: Paeniclostridium_sordellii_AF05_25__.RAST.CDS.1115, Paeniclostridium_sordellii_AF05_25__.RAST.CDS.1456, Paeniclostridium_sordellii_AF05_25__.RAST.CDS.1457, Paeniclostridium_sordellii_AF05_25__.RAST.CDS.2854, Paeniclostridium_sordellii_AF05_25__.RAST.CDS.184